Na+-translocating NADH dehydrogenase in Picosynechococcus sp. PCC 7002

Genome GCF_000019485.1 (Cyanobacteriota); 1 of 7 orthologous groups present.

- NqrB, Na+-transporting NADH:ubiquinone oxidoreductase, subunit NqrB (COG1805; EC 7.2.1.1): SYNPCC7002_RS07170 (WP_012307046.1, 294 aa)
Not found in this genome: NqrA (COG1726), NqrC (COG2869), NqrD (COG1347), NqrE (COG2209), NqrF (COG2871), NqrM (COG2991)
